Galactose metabolism in Tetragenococcus solitarius NBRC 100494
Subsystem of EMBL GEMs Tetragenococcus solitarius NBRC 100494, a genome-scale metabolic model of Tetragenococcus solitarius NBRC 100494. It holds 4 reactions and 5 genes.
The model file names no subsystems; reactions are grouped by the subsystem or pathway that their identifiers have in BiGG, VMH, KEGG or MetaCyc, so a group may be only a fragment of its pathway.

1. 6-phospho-beta-galactosidase
   H2O + Lactose-6-phosphate => D-Glucose + D-Galactose 6-phosphate  (cytosol)
   Genes: WP_068709831.1

2. Galactose-6-phosphate isomerase
   D-Galactose 6-phosphate <=> D-Tagatose 6-phosphate  (cytosol)
   Genes: WP_068710511.1 and WP_068710512.1

3. Galactose 1 phosphate uridylyltransferase, EC 2.7.7.64
   Alpha-D-Galactose 1-phosphate + H+ + UTP <=> Diphosphate + UDPgalactose  (cytosol)
   Genes: WP_068709937.1

4. Raffinose galactohydrolase, EC 3.2.1.22
   H2O + Raffinose => D-Galactose + Sucrose  (cytosol)
   Genes: WP_068709943.1